Bacterial secretion system - Roseomonas sp. FDAARGOS_362
KEGG pathway ros03070
Organism: Roseomonas sp. FDAARGOS_362 (Prokaryotes > Bacteria > Alphaproteobacteria > Roseomonas)
Genes are placed on KEGG's reference pathway by orthology. The organism may not use every step.
Class: Environmental Information Processing > Membrane transport

## Genes
* CTJ15_09135: secretion protein [K12340]
* secD (CTJ15_06690): protein translocase subunit SecD [K03072]
* secF (CTJ15_06685): protein translocase subunit SecF [K03074]
* CTJ15_22515: preprotein translocase subunit SecE [K03073]
* secG (CTJ15_08380): preprotein translocase subunit SecG [K03075]
* CTJ15_22695: preprotein translocase subunit SecY [K03076]
* yajC (CTJ15_08760): preprotein translocase subunit YajC [K03210]
* CTJ15_10340: membrane protein insertase YidC [K03217]
* CTJ15_05020: preprotein translocase subunit SecA [K03070; EC 7.4.2.8]
* CTJ15_17570: signal recognition particle-docking protein FtsY [K03110]
* CTJ15_18185: protein-export chaperone SecB [K03071]
* CTJ15_09740: signal recognition particle protein [K03106; EC 3.6.5.4]
* CTJ15_05725: twin-arginine translocase TatA/TatE family subunit [K03116]
* tatC (CTJ15_09040): twin-arginine translocase subunit TatC [K03118]
* CTJ15_02635: conjugal transfer protein [K03194]
* CTJ15_02625: type IV secretion system protein VirB3 [K03198]
* CTJ15_02615: hypothetical protein [K03200]
* CTJ15_02600: hypothetical protein [K03204]
* CTJ15_02610: hypothetical protein [K03201]
* CTJ15_02605: hypothetical protein [K03203]
* CTJ15_02595: hypothetical protein [K03195]
* CTJ15_02620: type IV secretion system protein VirB4 [K03199; EC 7.4.2.8]
* virB11 (CTJ15_02590): P-type DNA transfer ATPase VirB11 [K03196; EC 7.4.2.8]
* CTJ15_02575: hypothetical protein [K03205; EC 7.4.2.8]
* CTJ15_23605: conjugal transfer protein TraG [K03205; EC 7.4.2.8]
